Folate biosynthesis in Halococcoides cellulosivorans HArcel1T

Genome GCF_003058365.1 (Euryarchaeota); 5 of 9 orthologous groups present.

- FolE2, GTP cyclohydrolase II (COG1469; EC 3.5.4.16): HARCEL1_RS07315 (WP_108381898.1, 308 aa)
  GTP + H2O = 7,8-dihydroneopterin 3'-triphosphate + formate + H(+)
- NIF3, GTP cyclohydrolase II (COG0327; EC 3.5.4.16): HARCEL1_RS00995 (WP_108380765.1, 266 aa)
  GTP + H2O = 7,8-dihydroneopterin 3'-triphosphate + formate + H(+)
- FolP, Dihydropteroate synthase (COG0294; EC 2.5.1.15): HARCEL1_RS02360 (WP_108381003.1, 405 aa), HARCEL1_RS06305 (WP_108384132.1, 800 aa)
  (7,8-dihydropterin-6-yl)methyl diphosphate + 4-aminobenzoate = 7,8-dihydropteroate + diphosphate
- FolC, Folylpolyglutamate synthase/Dihydrofolate synthase (COG0285; EC 6.3.2.12;EC 6.3.2.17): HARCEL1_RS06305 (WP_108384132.1, 800 aa)
  7,8-dihydropteroate + L-glutamate + ATP = 7,8-dihydrofolate + ADP + phosphate + H(+); (6S)-5,6,7,8-tetrahydrofolyl-(gamma-L-Glu)(n) + L-glutamate + ATP = (6S)-5,6,7,8-tetrahydrofolyl-(gamma-L-Glu)(n+1) + ADP + phosphate + H(+)
- FolA, Dihydrofolate reductase (COG0262; EC 1.5.1.3): HARCEL1_RS06760 (WP_108381793.1, 163 aa)
  (6S)-5,6,7,8-tetrahydrofolate + NADP(+) = 7,8-dihydrofolate + NADPH + H(+)
Not found in this genome: FolE (COG0302), PhoA (COG1785), FolB (COG1539), FolK (COG0801)
